evm.TU.contig_34071 targets (part 4 of 4)
Carica papaya, PlantRegMap

Method: promoter scan with the factor's binding motif, no further support

Genes with the motif in their promoter, continued:
evm.TU.supercontig_591.2, evm.TU.supercontig_592.1, evm.TU.supercontig_596.2, evm.TU.supercontig_597.1, evm.TU.supercontig_6.100, evm.TU.supercontig_6.114, evm.TU.supercontig_6.116, evm.TU.supercontig_6.127, evm.TU.supercontig_6.13, evm.TU.supercontig_6.132, evm.TU.supercontig_6.133, evm.TU.supercontig_6.134, evm.TU.supercontig_6.14, evm.TU.supercontig_6.145, evm.TU.supercontig_6.147, evm.TU.supercontig_6.155, evm.TU.supercontig_6.159, evm.TU.supercontig_6.160, evm.TU.supercontig_6.166, evm.TU.supercontig_6.170, evm.TU.supercontig_6.173, evm.TU.supercontig_6.180, evm.TU.supercontig_6.181, evm.TU.supercontig_6.182, evm.TU.supercontig_6.186,
evm.TU.supercontig_6.193, evm.TU.supercontig_6.195, evm.TU.supercontig_6.202, evm.TU.supercontig_6.206, evm.TU.supercontig_6.210, evm.TU.supercontig_6.213, evm.TU.supercontig_6.217, evm.TU.supercontig_6.221, evm.TU.supercontig_6.224, evm.TU.supercontig_6.239, evm.TU.supercontig_6.248, evm.TU.supercontig_6.249, evm.TU.supercontig_6.254, evm.TU.supercontig_6.257, evm.TU.supercontig_6.261, evm.TU.supercontig_6.27, evm.TU.supercontig_6.271, evm.TU.supercontig_6.277, evm.TU.supercontig_6.28, evm.TU.supercontig_6.284, evm.TU.supercontig_6.285, evm.TU.supercontig_6.286, evm.TU.supercontig_6.287, evm.TU.supercontig_6.288, evm.TU.supercontig_6.29,
evm.TU.supercontig_6.290, evm.TU.supercontig_6.291, evm.TU.supercontig_6.294, evm.TU.supercontig_6.297, evm.TU.supercontig_6.303, evm.TU.supercontig_6.305, evm.TU.supercontig_6.308, evm.TU.supercontig_6.31, evm.TU.supercontig_6.323, evm.TU.supercontig_6.327, evm.TU.supercontig_6.328, evm.TU.supercontig_6.333, evm.TU.supercontig_6.335, evm.TU.supercontig_6.341, evm.TU.supercontig_6.349, evm.TU.supercontig_6.361, evm.TU.supercontig_6.380, evm.TU.supercontig_6.382, evm.TU.supercontig_6.383, evm.TU.supercontig_6.387, evm.TU.supercontig_6.393, evm.TU.supercontig_6.4, evm.TU.supercontig_6.404, evm.TU.supercontig_6.41, evm.TU.supercontig_6.414,
evm.TU.supercontig_6.42, evm.TU.supercontig_6.423, evm.TU.supercontig_6.430, evm.TU.supercontig_6.50, evm.TU.supercontig_6.53, evm.TU.supercontig_6.55, evm.TU.supercontig_6.61, evm.TU.supercontig_6.66, evm.TU.supercontig_6.70, evm.TU.supercontig_6.72, evm.TU.supercontig_6.82, evm.TU.supercontig_6.84, evm.TU.supercontig_60.13, evm.TU.supercontig_60.14, evm.TU.supercontig_60.22, evm.TU.supercontig_60.27, evm.TU.supercontig_60.3, evm.TU.supercontig_60.4, evm.TU.supercontig_60.40, evm.TU.supercontig_60.41, evm.TU.supercontig_60.46, evm.TU.supercontig_60.59, evm.TU.supercontig_60.80, evm.TU.supercontig_601.3, evm.TU.supercontig_603.1,
evm.TU.supercontig_604.5, evm.TU.supercontig_608.1, evm.TU.supercontig_608.3, evm.TU.supercontig_61.1, evm.TU.supercontig_61.27, evm.TU.supercontig_61.30, evm.TU.supercontig_61.41, evm.TU.supercontig_61.44, evm.TU.supercontig_61.50, evm.TU.supercontig_62.101, evm.TU.supercontig_62.105, evm.TU.supercontig_62.115, evm.TU.supercontig_62.116, evm.TU.supercontig_62.120, evm.TU.supercontig_62.121, evm.TU.supercontig_62.141, evm.TU.supercontig_62.152, evm.TU.supercontig_62.170, evm.TU.supercontig_62.19, evm.TU.supercontig_62.37, evm.TU.supercontig_62.40, evm.TU.supercontig_62.44, evm.TU.supercontig_62.45, evm.TU.supercontig_62.51, evm.TU.supercontig_62.55,
evm.TU.supercontig_62.56, evm.TU.supercontig_62.58, evm.TU.supercontig_62.6, evm.TU.supercontig_62.62, evm.TU.supercontig_62.74, evm.TU.supercontig_62.75, evm.TU.supercontig_62.84, evm.TU.supercontig_62.89, evm.TU.supercontig_62.94, evm.TU.supercontig_621.4, evm.TU.supercontig_625.1, evm.TU.supercontig_63.19, evm.TU.supercontig_63.3, evm.TU.supercontig_63.32, evm.TU.supercontig_63.46, evm.TU.supercontig_63.47, evm.TU.supercontig_63.49, evm.TU.supercontig_63.6, evm.TU.supercontig_634.2, evm.TU.supercontig_634.3, evm.TU.supercontig_637.2, evm.TU.supercontig_638.2, evm.TU.supercontig_64.101, evm.TU.supercontig_64.113, evm.TU.supercontig_64.114,
evm.TU.supercontig_64.115, evm.TU.supercontig_64.148, evm.TU.supercontig_64.15, evm.TU.supercontig_64.150, evm.TU.supercontig_64.151, evm.TU.supercontig_64.162, evm.TU.supercontig_64.167, evm.TU.supercontig_64.168, evm.TU.supercontig_64.17, evm.TU.supercontig_64.19, evm.TU.supercontig_64.21, evm.TU.supercontig_64.26, evm.TU.supercontig_64.29, evm.TU.supercontig_64.3, evm.TU.supercontig_64.30, evm.TU.supercontig_64.31, evm.TU.supercontig_64.34, evm.TU.supercontig_64.42, evm.TU.supercontig_64.44, evm.TU.supercontig_64.49, evm.TU.supercontig_64.50, evm.TU.supercontig_64.55, evm.TU.supercontig_64.63, evm.TU.supercontig_64.76, evm.TU.supercontig_64.8,
evm.TU.supercontig_64.94, evm.TU.supercontig_64.95, evm.TU.supercontig_64.98, evm.TU.supercontig_64.99, evm.TU.supercontig_648.4, evm.TU.supercontig_65.113, evm.TU.supercontig_65.123, evm.TU.supercontig_65.128, evm.TU.supercontig_65.130, evm.TU.supercontig_65.132, evm.TU.supercontig_65.133, evm.TU.supercontig_65.136, evm.TU.supercontig_65.138, evm.TU.supercontig_65.141, evm.TU.supercontig_65.143, evm.TU.supercontig_65.150, evm.TU.supercontig_65.154, evm.TU.supercontig_65.2, evm.TU.supercontig_65.24, evm.TU.supercontig_65.3, evm.TU.supercontig_65.35, evm.TU.supercontig_65.4, evm.TU.supercontig_65.43, evm.TU.supercontig_65.51, evm.TU.supercontig_65.53,
evm.TU.supercontig_65.58, evm.TU.supercontig_65.61, evm.TU.supercontig_65.64, evm.TU.supercontig_65.65, evm.TU.supercontig_65.76, evm.TU.supercontig_65.77, evm.TU.supercontig_65.8, evm.TU.supercontig_65.97, evm.TU.supercontig_66.10, evm.TU.supercontig_66.110, evm.TU.supercontig_66.117, evm.TU.supercontig_66.120, evm.TU.supercontig_66.121, evm.TU.supercontig_66.128, evm.TU.supercontig_66.32, evm.TU.supercontig_66.34, evm.TU.supercontig_66.35, evm.TU.supercontig_66.38, evm.TU.supercontig_66.45, evm.TU.supercontig_66.47, evm.TU.supercontig_66.57, evm.TU.supercontig_66.69, evm.TU.supercontig_66.70, evm.TU.supercontig_66.82, evm.TU.supercontig_66.85,
evm.TU.supercontig_66.87, evm.TU.supercontig_66.90, evm.TU.supercontig_66.92, evm.TU.supercontig_66.96, evm.TU.supercontig_66.99, evm.TU.supercontig_660.1, evm.TU.supercontig_669.3, evm.TU.supercontig_67.20, evm.TU.supercontig_67.21, evm.TU.supercontig_67.22, evm.TU.supercontig_67.24, evm.TU.supercontig_67.39, evm.TU.supercontig_67.4, evm.TU.supercontig_67.50, evm.TU.supercontig_67.55, evm.TU.supercontig_67.63, evm.TU.supercontig_67.64, evm.TU.supercontig_67.65, evm.TU.supercontig_67.71, evm.TU.supercontig_67.85, evm.TU.supercontig_67.86, evm.TU.supercontig_670.1, evm.TU.supercontig_672.4, evm.TU.supercontig_673.1, evm.TU.supercontig_677.6,
evm.TU.supercontig_68.15, evm.TU.supercontig_68.24, evm.TU.supercontig_68.27, evm.TU.supercontig_68.32, evm.TU.supercontig_68.9, evm.TU.supercontig_69.12, evm.TU.supercontig_69.18, evm.TU.supercontig_69.2, evm.TU.supercontig_69.26, evm.TU.supercontig_69.3, evm.TU.supercontig_69.31, evm.TU.supercontig_69.33, evm.TU.supercontig_69.37, evm.TU.supercontig_69.40, evm.TU.supercontig_69.5, evm.TU.supercontig_69.55, evm.TU.supercontig_69.6, evm.TU.supercontig_69.62, evm.TU.supercontig_69.79, evm.TU.supercontig_69.8, evm.TU.supercontig_69.84, evm.TU.supercontig_69.87, evm.TU.supercontig_69.92, evm.TU.supercontig_69.93, evm.TU.supercontig_692.1,
evm.TU.supercontig_697.1, evm.TU.supercontig_7.105, evm.TU.supercontig_7.121, evm.TU.supercontig_7.122, evm.TU.supercontig_7.134, evm.TU.supercontig_7.146, evm.TU.supercontig_7.158, evm.TU.supercontig_7.16, evm.TU.supercontig_7.160, evm.TU.supercontig_7.165, evm.TU.supercontig_7.171, evm.TU.supercontig_7.179, evm.TU.supercontig_7.18, evm.TU.supercontig_7.181, evm.TU.supercontig_7.182, evm.TU.supercontig_7.183, evm.TU.supercontig_7.189, evm.TU.supercontig_7.20, evm.TU.supercontig_7.201, evm.TU.supercontig_7.202, evm.TU.supercontig_7.214, evm.TU.supercontig_7.216, evm.TU.supercontig_7.225, evm.TU.supercontig_7.245, evm.TU.supercontig_7.252,
evm.TU.supercontig_7.256, evm.TU.supercontig_7.38, evm.TU.supercontig_7.45, evm.TU.supercontig_7.51, evm.TU.supercontig_7.52, evm.TU.supercontig_7.63, evm.TU.supercontig_7.64, evm.TU.supercontig_7.66, evm.TU.supercontig_7.7, evm.TU.supercontig_7.73, evm.TU.supercontig_7.74, evm.TU.supercontig_7.8, evm.TU.supercontig_7.83, evm.TU.supercontig_7.88, evm.TU.supercontig_7.94, evm.TU.supercontig_7.97, evm.TU.supercontig_70.101, evm.TU.supercontig_70.102, evm.TU.supercontig_70.105, evm.TU.supercontig_70.108, evm.TU.supercontig_70.113, evm.TU.supercontig_70.118, evm.TU.supercontig_70.124, evm.TU.supercontig_70.13, evm.TU.supercontig_70.14,
evm.TU.supercontig_70.19, evm.TU.supercontig_70.29, evm.TU.supercontig_70.34, evm.TU.supercontig_70.4, evm.TU.supercontig_70.46, evm.TU.supercontig_70.52, evm.TU.supercontig_70.53, evm.TU.supercontig_70.56, evm.TU.supercontig_70.7, evm.TU.supercontig_70.71, evm.TU.supercontig_70.77, evm.TU.supercontig_70.78, evm.TU.supercontig_70.84, evm.TU.supercontig_70.9, evm.TU.supercontig_70.96, evm.TU.supercontig_70.97, evm.TU.supercontig_700.1, evm.TU.supercontig_700.5, evm.TU.supercontig_71.16, evm.TU.supercontig_71.18, evm.TU.supercontig_71.28, evm.TU.supercontig_71.3, evm.TU.supercontig_71.40, evm.TU.supercontig_71.47, evm.TU.supercontig_71.54,
evm.TU.supercontig_71.58, evm.TU.supercontig_71.63, evm.TU.supercontig_71.65, evm.TU.supercontig_71.69, evm.TU.supercontig_710.1, evm.TU.supercontig_72.17, evm.TU.supercontig_72.19, evm.TU.supercontig_72.25, evm.TU.supercontig_72.27, evm.TU.supercontig_72.33, evm.TU.supercontig_72.37, evm.TU.supercontig_72.4, evm.TU.supercontig_72.49, evm.TU.supercontig_72.56, evm.TU.supercontig_72.59, evm.TU.supercontig_72.62, evm.TU.supercontig_72.66, evm.TU.supercontig_72.8, evm.TU.supercontig_727.2, evm.TU.supercontig_73.21, evm.TU.supercontig_73.29, evm.TU.supercontig_73.30, evm.TU.supercontig_73.4, evm.TU.supercontig_73.48, evm.TU.supercontig_73.50,
evm.TU.supercontig_73.63, evm.TU.supercontig_73.71, evm.TU.supercontig_73.79, evm.TU.supercontig_73.80, evm.TU.supercontig_73.84, evm.TU.supercontig_733.1, evm.TU.supercontig_74.16, evm.TU.supercontig_74.17, evm.TU.supercontig_74.26, evm.TU.supercontig_74.27, evm.TU.supercontig_74.3, evm.TU.supercontig_74.36, evm.TU.supercontig_74.38, evm.TU.supercontig_74.42, evm.TU.supercontig_74.5, evm.TU.supercontig_74.76, evm.TU.supercontig_74.82, evm.TU.supercontig_74.84, evm.TU.supercontig_74.85, evm.TU.supercontig_74.89, evm.TU.supercontig_74.91, evm.TU.supercontig_74.94, evm.TU.supercontig_743.2, evm.TU.supercontig_743.3, evm.TU.supercontig_75.115,
evm.TU.supercontig_75.118, evm.TU.supercontig_75.123, evm.TU.supercontig_75.125, evm.TU.supercontig_75.126, evm.TU.supercontig_75.16, evm.TU.supercontig_75.17, evm.TU.supercontig_75.26, evm.TU.supercontig_75.27, evm.TU.supercontig_75.28, evm.TU.supercontig_75.29, evm.TU.supercontig_75.4, evm.TU.supercontig_75.41, evm.TU.supercontig_75.47, evm.TU.supercontig_75.48, evm.TU.supercontig_75.50, evm.TU.supercontig_75.55, evm.TU.supercontig_75.64, evm.TU.supercontig_75.65, evm.TU.supercontig_75.66, evm.TU.supercontig_75.67, evm.TU.supercontig_75.77, evm.TU.supercontig_75.84, evm.TU.supercontig_75.87, evm.TU.supercontig_75.88, evm.TU.supercontig_75.90,
evm.TU.supercontig_754.3, evm.TU.supercontig_76.41, evm.TU.supercontig_76.59, evm.TU.supercontig_76.6, evm.TU.supercontig_76.9, evm.TU.supercontig_762.1, evm.TU.supercontig_77.102, evm.TU.supercontig_77.105, evm.TU.supercontig_77.11, evm.TU.supercontig_77.12, evm.TU.supercontig_77.32, evm.TU.supercontig_77.49, evm.TU.supercontig_77.53, evm.TU.supercontig_77.74, evm.TU.supercontig_77.76, evm.TU.supercontig_77.80, evm.TU.supercontig_77.81, evm.TU.supercontig_77.89, evm.TU.supercontig_77.90, evm.TU.supercontig_77.94, evm.TU.supercontig_77.95, evm.TU.supercontig_775.2, evm.TU.supercontig_776.2, evm.TU.supercontig_776.6, evm.TU.supercontig_78.11,
evm.TU.supercontig_78.17, evm.TU.supercontig_78.2, evm.TU.supercontig_78.23, evm.TU.supercontig_78.26, evm.TU.supercontig_78.27, evm.TU.supercontig_78.3, evm.TU.supercontig_78.40, evm.TU.supercontig_78.47, evm.TU.supercontig_78.50, evm.TU.supercontig_78.52, evm.TU.supercontig_78.70, evm.TU.supercontig_78.77, evm.TU.supercontig_78.78, evm.TU.supercontig_78.84, evm.TU.supercontig_786.1, evm.TU.supercontig_789.1, evm.TU.supercontig_79.1, evm.TU.supercontig_79.12, evm.TU.supercontig_79.18, evm.TU.supercontig_79.25, evm.TU.supercontig_79.43, evm.TU.supercontig_79.48, evm.TU.supercontig_79.55, evm.TU.supercontig_79.6, evm.TU.supercontig_79.7,
evm.TU.supercontig_792.3, evm.TU.supercontig_794.1, evm.TU.supercontig_794.2, evm.TU.supercontig_798.1, evm.TU.supercontig_8.102, evm.TU.supercontig_8.110, evm.TU.supercontig_8.115, evm.TU.supercontig_8.118, evm.TU.supercontig_8.119, evm.TU.supercontig_8.120, evm.TU.supercontig_8.121, evm.TU.supercontig_8.128, evm.TU.supercontig_8.131, evm.TU.supercontig_8.134, evm.TU.supercontig_8.135, evm.TU.supercontig_8.139, evm.TU.supercontig_8.14, evm.TU.supercontig_8.143, evm.TU.supercontig_8.147, evm.TU.supercontig_8.148, evm.TU.supercontig_8.165, evm.TU.supercontig_8.170, evm.TU.supercontig_8.171, evm.TU.supercontig_8.173, evm.TU.supercontig_8.174,
evm.TU.supercontig_8.179, evm.TU.supercontig_8.180, evm.TU.supercontig_8.182, evm.TU.supercontig_8.186, evm.TU.supercontig_8.194, evm.TU.supercontig_8.198, evm.TU.supercontig_8.2, evm.TU.supercontig_8.205, evm.TU.supercontig_8.206, evm.TU.supercontig_8.214, evm.TU.supercontig_8.216, evm.TU.supercontig_8.220, evm.TU.supercontig_8.221, evm.TU.supercontig_8.225, evm.TU.supercontig_8.229, evm.TU.supercontig_8.233, evm.TU.supercontig_8.236, evm.TU.supercontig_8.237, evm.TU.supercontig_8.241, evm.TU.supercontig_8.242, evm.TU.supercontig_8.248, evm.TU.supercontig_8.249, evm.TU.supercontig_8.264, evm.TU.supercontig_8.265, evm.TU.supercontig_8.273,
evm.TU.supercontig_8.289, evm.TU.supercontig_8.292, evm.TU.supercontig_8.293, evm.TU.supercontig_8.295, evm.TU.supercontig_8.304, evm.TU.supercontig_8.320, evm.TU.supercontig_8.321, evm.TU.supercontig_8.41, evm.TU.supercontig_8.52, evm.TU.supercontig_8.66, evm.TU.supercontig_8.67, evm.TU.supercontig_8.74, evm.TU.supercontig_8.82, evm.TU.supercontig_8.87, evm.TU.supercontig_8.91, evm.TU.supercontig_80.101, evm.TU.supercontig_80.106, evm.TU.supercontig_80.115, evm.TU.supercontig_80.122, evm.TU.supercontig_80.125, evm.TU.supercontig_80.127, evm.TU.supercontig_80.128, evm.TU.supercontig_80.26, evm.TU.supercontig_80.32, evm.TU.supercontig_80.44,
evm.TU.supercontig_80.52, evm.TU.supercontig_80.82, evm.TU.supercontig_80.92, evm.TU.supercontig_80.93, evm.TU.supercontig_802.1, evm.TU.supercontig_804.1, evm.TU.supercontig_807.4, evm.TU.supercontig_808.2, evm.TU.supercontig_81.11, evm.TU.supercontig_81.116, evm.TU.supercontig_81.12, evm.TU.supercontig_81.124, evm.TU.supercontig_81.125, evm.TU.supercontig_81.140, evm.TU.supercontig_81.144, evm.TU.supercontig_81.146, evm.TU.supercontig_81.148, evm.TU.supercontig_81.149, evm.TU.supercontig_81.155, evm.TU.supercontig_81.161, evm.TU.supercontig_81.166, evm.TU.supercontig_81.22, evm.TU.supercontig_81.24, evm.TU.supercontig_81.25, evm.TU.supercontig_81.29,
evm.TU.supercontig_81.42, evm.TU.supercontig_81.45, evm.TU.supercontig_81.50, evm.TU.supercontig_81.60, evm.TU.supercontig_81.63, evm.TU.supercontig_81.85, evm.TU.supercontig_81.89, evm.TU.supercontig_81.94, evm.TU.supercontig_81.99, evm.TU.supercontig_818.2, evm.TU.supercontig_82.19, evm.TU.supercontig_82.31, evm.TU.supercontig_82.38, evm.TU.supercontig_82.53, evm.TU.supercontig_82.56, evm.TU.supercontig_82.71, evm.TU.supercontig_82.8, evm.TU.supercontig_826.3, evm.TU.supercontig_828.2, evm.TU.supercontig_828.4, evm.TU.supercontig_83.21, evm.TU.supercontig_83.22, evm.TU.supercontig_83.24, evm.TU.supercontig_83.45, evm.TU.supercontig_83.49,
evm.TU.supercontig_83.50, evm.TU.supercontig_83.62, evm.TU.supercontig_83.8, evm.TU.supercontig_83.80, evm.TU.supercontig_83.90, evm.TU.supercontig_83.93, evm.TU.supercontig_832.3, evm.TU.supercontig_836.2, evm.TU.supercontig_837.3, evm.TU.supercontig_84.11, evm.TU.supercontig_84.110, evm.TU.supercontig_84.118, evm.TU.supercontig_84.12, evm.TU.supercontig_84.123, evm.TU.supercontig_84.14, evm.TU.supercontig_84.16, evm.TU.supercontig_84.22, evm.TU.supercontig_84.23, evm.TU.supercontig_84.39, evm.TU.supercontig_84.46, evm.TU.supercontig_84.51, evm.TU.supercontig_84.57, evm.TU.supercontig_84.69, evm.TU.supercontig_84.7, evm.TU.supercontig_84.74,
evm.TU.supercontig_84.79, evm.TU.supercontig_84.80, evm.TU.supercontig_84.81, evm.TU.supercontig_84.83, evm.TU.supercontig_84.96, evm.TU.supercontig_844.1, evm.TU.supercontig_845.4, evm.TU.supercontig_846.2, evm.TU.supercontig_85.101, evm.TU.supercontig_85.103, evm.TU.supercontig_85.111, evm.TU.supercontig_85.123, evm.TU.supercontig_85.124, evm.TU.supercontig_85.126, evm.TU.supercontig_85.133, evm.TU.supercontig_85.14, evm.TU.supercontig_85.17, evm.TU.supercontig_85.23, evm.TU.supercontig_85.37, evm.TU.supercontig_85.48, evm.TU.supercontig_85.5, evm.TU.supercontig_85.55, evm.TU.supercontig_85.62, evm.TU.supercontig_85.67, evm.TU.supercontig_85.74,
evm.TU.supercontig_85.85, evm.TU.supercontig_85.93, evm.TU.supercontig_854.1, evm.TU.supercontig_86.12, evm.TU.supercontig_86.13, evm.TU.supercontig_86.14, evm.TU.supercontig_86.16, evm.TU.supercontig_86.17, evm.TU.supercontig_86.25, evm.TU.supercontig_86.37, evm.TU.supercontig_86.38, evm.TU.supercontig_86.4, evm.TU.supercontig_86.51, evm.TU.supercontig_86.56, evm.TU.supercontig_86.59, evm.TU.supercontig_86.71, evm.TU.supercontig_86.76, evm.TU.supercontig_860.1, evm.TU.supercontig_863.1, evm.TU.supercontig_866.1, evm.TU.supercontig_87.101, evm.TU.supercontig_87.103, evm.TU.supercontig_87.106, evm.TU.supercontig_87.23, evm.TU.supercontig_87.26,
evm.TU.supercontig_87.29, evm.TU.supercontig_87.30, evm.TU.supercontig_87.40, evm.TU.supercontig_87.57, evm.TU.supercontig_87.58, evm.TU.supercontig_87.74, evm.TU.supercontig_87.75, evm.TU.supercontig_87.95, evm.TU.supercontig_87.98, evm.TU.supercontig_87.99, evm.TU.supercontig_878.1, evm.TU.supercontig_88.27, evm.TU.supercontig_88.32, evm.TU.supercontig_88.40, evm.TU.supercontig_88.41, evm.TU.supercontig_88.42, evm.TU.supercontig_88.6, evm.TU.supercontig_88.60, evm.TU.supercontig_88.61, evm.TU.supercontig_88.63, evm.TU.supercontig_88.9, evm.TU.supercontig_880.4, evm.TU.supercontig_8841.1, evm.TU.supercontig_885.1, evm.TU.supercontig_888.1,
evm.TU.supercontig_89.11, evm.TU.supercontig_89.14, evm.TU.supercontig_89.23, evm.TU.supercontig_89.45, evm.TU.supercontig_89.57, evm.TU.supercontig_89.62, evm.TU.supercontig_89.65, evm.TU.supercontig_89.69, evm.TU.supercontig_892.2, evm.TU.supercontig_894.1, evm.TU.supercontig_895.2, evm.TU.supercontig_897.1, evm.TU.supercontig_897.2, evm.TU.supercontig_9.100, evm.TU.supercontig_9.104, evm.TU.supercontig_9.108, evm.TU.supercontig_9.117, evm.TU.supercontig_9.124, evm.TU.supercontig_9.132, evm.TU.supercontig_9.134, evm.TU.supercontig_9.136, evm.TU.supercontig_9.140, evm.TU.supercontig_9.141, evm.TU.supercontig_9.154, evm.TU.supercontig_9.162,
evm.TU.supercontig_9.166, evm.TU.supercontig_9.186, evm.TU.supercontig_9.188, evm.TU.supercontig_9.193, evm.TU.supercontig_9.202, evm.TU.supercontig_9.217, evm.TU.supercontig_9.242, evm.TU.supercontig_9.244, evm.TU.supercontig_9.251, evm.TU.supercontig_9.252, evm.TU.supercontig_9.260, evm.TU.supercontig_9.262, evm.TU.supercontig_9.268, evm.TU.supercontig_9.275, evm.TU.supercontig_9.284, evm.TU.supercontig_9.299, evm.TU.supercontig_9.303, evm.TU.supercontig_9.309, evm.TU.supercontig_9.311, evm.TU.supercontig_9.314, evm.TU.supercontig_9.317, evm.TU.supercontig_9.321, evm.TU.supercontig_9.326, evm.TU.supercontig_9.327, evm.TU.supercontig_9.335,
evm.TU.supercontig_9.339, evm.TU.supercontig_9.343, evm.TU.supercontig_9.344, evm.TU.supercontig_9.35, evm.TU.supercontig_9.373, evm.TU.supercontig_9.41, evm.TU.supercontig_9.58, evm.TU.supercontig_9.98, evm.TU.supercontig_90.19, evm.TU.supercontig_90.36, evm.TU.supercontig_90.38, evm.TU.supercontig_90.44, evm.TU.supercontig_90.52, evm.TU.supercontig_90.57, evm.TU.supercontig_90.59, evm.TU.supercontig_90.60, evm.TU.supercontig_90.61, evm.TU.supercontig_91.10, evm.TU.supercontig_91.14, evm.TU.supercontig_91.20, evm.TU.supercontig_91.27, evm.TU.supercontig_91.31, evm.TU.supercontig_91.45, evm.TU.supercontig_91.49, evm.TU.supercontig_91.54,
evm.TU.supercontig_91.58, evm.TU.supercontig_91.82, evm.TU.supercontig_911.2, evm.TU.supercontig_914.1, evm.TU.supercontig_92.104, evm.TU.supercontig_92.108, evm.TU.supercontig_92.113, evm.TU.supercontig_92.15, evm.TU.supercontig_92.19, evm.TU.supercontig_92.45, evm.TU.supercontig_92.46, evm.TU.supercontig_92.53, evm.TU.supercontig_92.59, evm.TU.supercontig_92.6, evm.TU.supercontig_92.61, evm.TU.supercontig_92.65, evm.TU.supercontig_92.66, evm.TU.supercontig_92.68, evm.TU.supercontig_92.69, evm.TU.supercontig_92.76, evm.TU.supercontig_92.83, evm.TU.supercontig_92.87, evm.TU.supercontig_92.91, evm.TU.supercontig_92.93, evm.TU.supercontig_920.1,
evm.TU.supercontig_93.13, evm.TU.supercontig_93.23, evm.TU.supercontig_93.31, evm.TU.supercontig_93.38, evm.TU.supercontig_93.6, evm.TU.supercontig_94.13, evm.TU.supercontig_94.26, evm.TU.supercontig_94.34, evm.TU.supercontig_94.36, evm.TU.supercontig_94.42, evm.TU.supercontig_94.43, evm.TU.supercontig_94.44, evm.TU.supercontig_94.54, evm.TU.supercontig_94.56, evm.TU.supercontig_94.64, evm.TU.supercontig_94.69, evm.TU.supercontig_94.70, evm.TU.supercontig_94.71, evm.TU.supercontig_94.73, evm.TU.supercontig_94.74, evm.TU.supercontig_941.1, evm.TU.supercontig_942.2, evm.TU.supercontig_943.2, evm.TU.supercontig_949.4, evm.TU.supercontig_95.19,
evm.TU.supercontig_95.20, evm.TU.supercontig_95.24, evm.TU.supercontig_95.27, evm.TU.supercontig_95.33, evm.TU.supercontig_95.35, evm.TU.supercontig_95.38, evm.TU.supercontig_95.40, evm.TU.supercontig_95.44, evm.TU.supercontig_95.52, evm.TU.supercontig_95.56, evm.TU.supercontig_95.57, evm.TU.supercontig_95.75, evm.TU.supercontig_95.78, evm.TU.supercontig_95.8, evm.TU.supercontig_953.2, evm.TU.supercontig_954.3, evm.TU.supercontig_958.1, evm.TU.supercontig_96.15, evm.TU.supercontig_96.18, evm.TU.supercontig_96.30, evm.TU.supercontig_96.35, evm.TU.supercontig_96.36, evm.TU.supercontig_96.40, evm.TU.supercontig_96.49, evm.TU.supercontig_96.56,
evm.TU.supercontig_96.64, evm.TU.supercontig_96.70, evm.TU.supercontig_96.73, evm.TU.supercontig_97.104, evm.TU.supercontig_97.106, evm.TU.supercontig_97.108, evm.TU.supercontig_97.22, evm.TU.supercontig_97.29, evm.TU.supercontig_97.45, evm.TU.supercontig_97.46, evm.TU.supercontig_97.53, evm.TU.supercontig_97.56, evm.TU.supercontig_97.69, evm.TU.supercontig_97.70, evm.TU.supercontig_97.73, evm.TU.supercontig_97.75, evm.TU.supercontig_97.76, evm.TU.supercontig_97.88, evm.TU.supercontig_97.89, evm.TU.supercontig_97.92, evm.TU.supercontig_970.2, evm.TU.supercontig_972.1, evm.TU.supercontig_98.14, evm.TU.supercontig_98.19, evm.TU.supercontig_98.31,
evm.TU.supercontig_98.41, evm.TU.supercontig_98.51, evm.TU.supercontig_98.62, evm.TU.supercontig_98.7, evm.TU.supercontig_98.70, evm.TU.supercontig_987.2, evm.TU.supercontig_987.4, evm.TU.supercontig_99.10, evm.TU.supercontig_99.11, evm.TU.supercontig_99.17, evm.TU.supercontig_99.25, evm.TU.supercontig_99.27, evm.TU.supercontig_99.30, evm.TU.supercontig_99.33, evm.TU.supercontig_99.37, evm.TU.supercontig_99.45, evm.TU.supercontig_99.58, evm.TU.supercontig_99.61, evm.TU.supercontig_99.8, evm.TU.supercontig_995.1, evm.TU.supercontig_999.4, gevm.TU.contig_23646.5, gevm.TU.contig_24415.10, gevm.TU.contig_24415.6, gevm.TU.contig_24654.1,
gevm.TU.contig_24967.2, gevm.TU.contig_25049.4, gevm.TU.contig_25091.2, gevm.TU.contig_25091.3, gevm.TU.contig_25278.1, gevm.TU.contig_25278.2, gevm.TU.contig_25278.3, gevm.TU.contig_25364.5, gevm.TU.contig_26396.2, gevm.TU.contig_26718.3, gevm.TU.contig_26789.1, gevm.TU.contig_27573.1, gevm.TU.contig_27575.2, gevm.TU.contig_27606.1, gevm.TU.contig_27826.2, gevm.TU.contig_27842.2, gevm.TU.contig_27928.2, gevm.TU.contig_27935.2, gevm.TU.contig_28186.2, gevm.TU.contig_28192.1, gevm.TU.contig_28202.2, gevm.TU.contig_28309.2, gevm.TU.contig_28384.1, gevm.TU.contig_28384.3, gevm.TU.contig_28428.2,
gevm.TU.contig_28448.3, gevm.TU.contig_28523.2, gevm.TU.contig_28586.3, gevm.TU.contig_28586.4, gevm.TU.contig_28877.3, gevm.TU.contig_29031.2, gevm.TU.contig_29044.2, gevm.TU.contig_29045.2, gevm.TU.contig_29144.1, gevm.TU.contig_29173.1, gevm.TU.contig_29302.1, gevm.TU.contig_29666.2, gevm.TU.contig_29998.2, gevm.TU.contig_30463.5, gevm.TU.contig_30463.6, gevm.TU.contig_30480.3, gevm.TU.contig_30615.2, gevm.TU.contig_30633.1, gevm.TU.contig_30633.3, gevm.TU.contig_30677.2, gevm.TU.contig_30698.2, gevm.TU.contig_30789.2, gevm.TU.contig_30825.3, gevm.TU.contig_30912.2, gevm.TU.contig_30992.2,
gevm.TU.contig_30992.3, gevm.TU.contig_31071.2, gevm.TU.contig_31116.1, gevm.TU.contig_31116.3, gevm.TU.contig_31432.1, gevm.TU.contig_31432.2, gevm.TU.contig_31450.1, gevm.TU.contig_31478.1, gevm.TU.contig_31481.2, gevm.TU.contig_31519.2, gevm.TU.contig_31884.2, gevm.TU.contig_32101.2, gevm.TU.contig_32484.1, gevm.TU.contig_32484.2, gevm.TU.contig_32484.3, gevm.TU.contig_32507.1, gevm.TU.contig_32743.3, gevm.TU.contig_32888.2, gevm.TU.contig_32972.2, gevm.TU.contig_33096.1, gevm.TU.contig_33169.2, gevm.TU.contig_33188.2, gevm.TU.contig_33276.2, gevm.TU.contig_33379.1, gevm.TU.contig_33379.2,
gevm.TU.contig_33395.1, gevm.TU.contig_33664.2, gevm.TU.contig_34050.1, gevm.TU.contig_34050.2, gevm.TU.contig_34091.2, gevm.TU.contig_34124.1, gevm.TU.contig_34179.1, gevm.TU.contig_34934.1, gevm.TU.contig_35072.1, gevm.TU.contig_35303.1, gevm.TU.contig_35303.2, gevm.TU.contig_35467.1, gevm.TU.contig_36505.1, gevm.TU.contig_36520.1, gevm.TU.contig_38404.1, gevm.TU.contig_38482.2, gevm.TU.contig_38712.2, gevm.TU.contig_40341.2, gevm.TU.contig_40499.1, gevm.TU.contig_41853.2, gevm.TU.contig_44758.2, gevm.TU.contig_44807.1, gevm.TU.contig_45295.2
